Organism: Mus musculus (translated from human by orthology)
Evidence: text mining, prediction, high-throughput screens or automatic expansion of pathway diagrams; not curated as such by hand

Text-mined or predicted regulation:
1. Transcription factors without a cited paper, each regulates transcription of [this gene product]: Cebpa, Ctcf, Egr1, Ets1, Fos, Foxa1, Gata3, Hnf4a, Mitf, Spi1, Stat1, Tfap2c [PAZAR, DoRothEA confidence D]; Ep300 [ENCODE-proximal]; Irf2, Thap1, Zfp273, Zfp457, Zfp58, Zfp595, Zfp708, Zfp738, Zfp85, Znf143, Znf728 [ReMap, DoRothEA confidence D]; Srebf2 [ARACNe-GTEx, ReMap, DoRothEA confidence C]

Target: Gipc1
Identifier: Q9Z0G0
Protein name: PDZ domain-containing protein GIPC1